Pathway: Carbon fixation pathways in prokaryotes - Streptococcus parasanguinis ATCC 15912
KEGG pathway scp00720
Organism: Streptococcus parasanguinis ATCC 15912 (Prokaryotes > Bacteria > Bacilli > Streptococcus)
The steps and any description are KEGG's general ones. This genome's genes are matched to them by orthology.
Class: Metabolism > Energy metabolism

## Phosphate acetyltransferase-acetate kinase pathway, acetyl-CoA => acetate (module M00579, complete in this genome)
Step 1: Acetyl-CoA <=> Acetyl phosphate. Acetyl-CoA + Orthophosphate <=> CoA + Acetyl phosphate (R00230, EC 2.3.1.8). Catalysed by phosphate acetyltransferase: pta (HMPREF0833_10454).
Step 2: Acetyl phosphate <=> Acetate. ATP + Acetate <=> ADP + Acetyl phosphate (R00315, EC 2.7.2.1). Catalysed by acetate kinase: ackA (HMPREF0833_11663).

## Further reactions
  Acetyl-CoA => Malonyl-CoA. ATP + Acetyl-CoA + HCO3- <=> ADP + Orthophosphate + Malonyl-CoA (R00742, EC 6.4.1.2). Catalysed by acetyl-CoA carboxylase, biotin carboxylase subunit: accC (HMPREF0833_11952); acetyl-CoA carboxylase carboxyl transferase subunit alpha: accA (HMPREF0833_11954); acetyl-CoA carboxylase carboxyl transferase subunit beta: accD (HMPREF0833_11953); acetyl-CoA carboxylase biotin carboxyl carrier protein: accB (HMPREF0833_11950).
  Pyruvate => Phosphoenolpyruvate. ATP + Pyruvate + Orthophosphate <=> AMP + Phosphoenolpyruvate + Diphosphate (R00206, EC 2.7.9.1). Catalysed by pyruvate, orthophosphate dikinase: ppdK (HMPREF0833_10705).
  Phosphoenolpyruvate => Oxaloacetate. Orthophosphate + Oxaloacetate <=> H2O + Phosphoenolpyruvate + CO2 (R00345, EC 4.1.1.31). Catalysed by phosphoenolpyruvate carboxylase: ppc (HMPREF0833_10860).
  Formate + Tetrahydrofolate => 10-Formyltetrahydrofolate. Tetrahydrofolate + Formate + ATP <=> ADP + Orthophosphate + 10-Formyltetrahydrofolate (R00943, EC 6.3.4.3). Catalysed by formate--tetrahydrofolate ligase: fhs (HMPREF0833_10461), fhs (HMPREF0833_11151).
  10-Formyltetrahydrofolate => 5,10-Methenyltetrahydrofolate. 5,10-Methenyltetrahydrofolate + H2O <=> 10-Formyltetrahydrofolate + H+ (R01655, EC 3.5.4.9). Catalysed by methylenetetrahydrofolate dehydrogenase (NADP+) / methenyltetrahydrofolate cyclohydrolase: folD (HMPREF0833_10074); methenyltetrahydrofolate cyclohydrolase: fchA (HMPREF0833_11150).
  5,10-Methenyltetrahydrofolate => 5,10-Methylenetetrahydrofolate. 5,10-Methylenetetrahydrofolate + NADP+ <=> 5,10-Methenyltetrahydrofolate + NADPH (R01220, EC 1.5.1.5). Catalysed by methylenetetrahydrofolate dehydrogenase (NADP+) / methenyltetrahydrofolate cyclohydrolase: folD.
  5,10-Methylenetetrahydrofolate => 5-Methyltetrahydrofolate. 5-Methyltetrahydrofolate + NAD+ <=> 5,10-Methylenetetrahydrofolate + NADH + H+ (R07168, EC 1.5.1.54). Catalysed by methylenetetrahydrofolate reductase (NADH): metF (HMPREF0833_11157).

## Modules complete in this genome
  Phosphate acetyltransferase-acetate kinase pathway, acetyl-CoA => acetate (M00579)
